Organism: Actinoplanes friuliensis DSM 7358. Proteins placed by automatic annotation (unreviewed entries).

Member: phosphoenolpyruvate guanylyltransferase (EC 2.7.7.105). Genes: fbiD (AFR_36660, U5W8T4)
  phosphoenolpyruvate + GTP + H(+) = enolpyruvoyl-2-diphospho-5'-guanosine + diphosphate [RHEA:30519]

Pathway: coenzyme F420 biosynthesis (cofactor biosynthesis) in Actinoplanes friuliensis DSM 7358.
